Isoleucine, leucine, valine biosynthesis in Methylocystis SC2

Genome GCF_000304315.1 (Alphaproteobacteria); 9 of 11 orthologous groups present.

- IlvB, Acetolactate synthase large subunit (COG0028; EC 2.2.1.6): BN69_RS09690 (WP_041926911.1, 592 aa), BN69_RS13635 (WP_014892210.1, 574 aa), BN69_RS17310 (WP_014892949.1, 595 aa)
  2 pyruvate + H(+) = (2S)-2-acetolactate + CO2
- IlvH, Acetolactate synthase small subunit (COG0440; EC 2.2.1.6): BN69_RS09685 (WP_014891416.1, 183 aa)
  2 pyruvate + H(+) = (2S)-2-acetolactate + CO2
- IlvC, Ketol-acid reductoisomerase (COG0059; EC 1.1.1.86): BN69_RS09680 (WP_014891415.1, 339 aa)
  (1) (2R)-2,3-dihydroxy-3-methylbutanoate + NADP(+) = (2S)-2-acetolactate + NADPH + H(+). (2) (2R,3R)-2,3-dihydroxy-3-methylpentanoate + NADP(+) = (S)-2-ethyl-2-hydroxy-3-oxobutanoate + NADPH + H(+)
- IlvD, Dihydroxyacid dehydratase (COG0129; EC 4.2.1.9): BN69_RS01555 (WP_014889782.1, 610 aa)
  (2R)-2,3-dihydroxy-3-methylbutanoate = 3-methyl-2-oxobutanoate + H2O
- LeuA, Isopropylmalate synthase (COG0119; EC 2.3.3.13): BN69_RS04490 (WP_014890369.1, 542 aa), BN69_RS05075 (WP_014890488.1, 309 aa), BN69_RS10300 (WP_014891542.1, 525 aa), BN69_RS13320 (WP_041927380.1, 395 aa)
  3-methyl-2-oxobutanoate + acetyl-CoA + H2O = (2S)-2-isopropylmalate + CoA + H(+)
- LeuC, 3-isopropylmalate dehydratase large subunit (COG0065; EC 4.2.1.33): BN69_RS00255 (WP_014889529.1, 470 aa)
  (2R,3S)-3-isopropylmalate = (2S)-2-isopropylmalate
- LeuD, 3-isopropylmalate dehydratase small subunit (COG0066; EC 4.2.1.33): BN69_RS10975 (WP_014891679.1, 201 aa)
  (2R,3S)-3-isopropylmalate = (2S)-2-isopropylmalate
- IlvE, Branched-chain amino acid aminotransferase (COG0115; EC 2.6.1.42): BN69_RS01015 (WP_014889675.1, 296 aa), BN69_RS05785 (WP_041926820.1, 221 aa)
  L-leucine + 2-oxoglutarate = 4-methyl-2-oxopentanoate + L-glutamate
- AspB, Alanine aminotransferase (COG0436; EC 2.6.1.2): BN69_RS03985 (WP_014890266.1, 387 aa), BN69_RS14030 (WP_014892290.1, 405 aa), BN69_RS17650 (WP_014893015.1, 400 aa)
  L-alanine + 2-oxoglutarate = pyruvate + L-glutamate
Not found in this genome: IlvA (COG1171), TyrB (COG1448)
